FoF1-type ATP synthase in Jatrophihabitans telluris N237

Genome GCF_023516435.1 (Actinomycetota); 8 of 12 orthologous groups present.

- AtpA, FoF1-type ATP synthase, alpha subunit (COG0056; EC 7.1.2.2): M6D93_RS07645 (WP_249773762.1, 527 aa)
- AtpD, FoF1-type ATP synthase, beta subunit (COG0055; EC 7.1.2.2): M6D93_RS07655 (WP_249773764.1, 484 aa)
- AtpG, FoF1-type ATP synthase, gamma subunit (COG0224; EC 7.1.2.2): M6D93_RS07650 (WP_249773763.1, 313 aa)
- AtpH, FoF1-type ATP synthase, delta subunit (COG0712; EC 7.1.2.2): M6D93_RS07640 (WP_249773761.1, 275 aa)
- AtpC, FoF1-type ATP synthase, epsilon subunit (COG0355; EC 7.1.2.2): M6D93_RS07660 (WP_249773765.1, 129 aa)
- AtpB, FoF1-type ATP synthase, membrane subunit a (COG0356; EC 7.1.2.2): M6D93_RS07625 (WP_249773758.1, 272 aa)
- AtpF, FoF1-type ATP synthase, membrane subunit b or b' (COG0711; EC 7.1.2.2): M6D93_RS07635 (WP_249773760.1, 189 aa)
- AtpE, FoF1-type ATP synthase, membrane subunit c/Archaeal/vacuolar-type H+-ATPase, subunit K (COG0636; EC 7.1.2.2): M6D93_RS07630 (WP_249773759.1, 72 aa)
Not found in this genome: AtpI (COG3312), AtpZ (COG5336), Atp1 (COG5756), AtpR (COG5757)
